# Daldinia decipiens CBS 113046 v1.0 (Daldec1)

Carbohydrate-active enzymes of this genome, by CAZy family (JGI protein ids).
Taxonomy ID: 326647
Lineage: cellular organisms; Eukaryota; Opisthokonta; Fungi; Dikarya; Ascomycota; saccharomyceta; Pezizomycotina; leotiomyceta; sordariomyceta; Sordariomycetes; Xylariomycetidae; Xylariales; Hypoxylaceae; Daldinia
PMID: 34797921
Glycoside Hydrolases (GH) in 242 proteins; GlycosylTransferases (GT) in 91 proteins; Polysaccharide Lyases (PL) in 10 proteins; Carbohydrate Esterases (CE) in 25 proteins; Auxiliary Activitys (AA) in 87 proteins; Carbohydrate-Binding Modules (CBM) in 43 proteins

GH1 (1): 167381
GH2 (9): 367107; 381277; 389444; 351745; 353119; 343893; 43365; 354060; 393865
GH3 (17): 353033; 399263; 396158; 373185; 345902; 351881; 342031; 243337; 363899; 365636; 377844; 367237; 397012; 354600; 72236; 401504; 381475
GH5 (14): 345817; 102595; 374573; 59436; 298410; 294486; 217107; 296558; 88991; 343328; 373892; 174699; 391312; 230009
GH6 (1): 86672
GH7 (5): 344202; 184643; 395971; 359376; 378858
GH10 (3): 393200; 284295; 400995
GH11 (3): 200846; 307415; 53549
GH13 (3): 393316; 281208; 375461
GH13+GH133 (1): 347957
GH15 (1): 381288
GH15+CBM20 (1): 381869
GH16 (16): 168776; 282036; 379820; 343114; 381748; 343128; 339427; 106568; 121809; 224920; 394827; 35352; 365659; 394059; 161991; 357746
GH16+CBM1 (1): 322432
GH17 (7): 372277; 390771; 227291; 395806; 327045; 355611; 332663
GH18 (14): 229637; 384746; 395868; 396305; 215860; 357931; 303048; 370267; 369877; 328866; 306399; 382047; 376246; 378777
GH18+CBM18 (1): 180001
GH18+CBM18+GH18 (1): 59496
GH20 (2): 282298; 345247
GH25 (1): 365460
GH27 (2): 358743; 377890
GH27+CBMnc (1): 150343
GH28 (3): 366487; 357744; 366792
GH29 (2): 376899; 381689
GH30 (3): 382549; 378682; 193841
GH31 (5): 302902; 394859; 87207; 355195; 379221
GH32 (1): 353050
GH35 (4): 382517; 384346; 369656; 389073
GH36 (2): 380838; 372768
GH37 (2): 581; 358006
GH38 (1): 347491
GH43 (12): 393827; 98710; 262488; 34175; 356124; 392421; 362465; 39900; 367532; 290640; 378058; 382683
GH43+CBM35 (3): 201296; 371510; 349938
GH43+CBM66 (1): 376550
GH43+CBM91 (3): 364062; 396457; 266474
GH43+CBMnc (1): 106492
GH45 (1): 359395
GH47 (8): 255123; 344092; 359408; 379493; 361656; 379766; 362813; 381246
GH51 (2): 363723; 281148
GH53 (1): 401423
GH55 (5): 399034; 364881; 379756; 194616; 368383
GH63 (1): 355559
GH64 (3): 371393; 364256; 339361
GH67 (1): 88945
GH71 (2): 398703; 367502
GH72 (4): 130153; 23151; 375061; 353877
GH72+CBM43 (2): 344235; 237870
GH74 (1): 134197
GH75 (2): 392953; 369265
GH76 (11): 371294; 314313; 35316; 380687; 388835; 382002; 367452; 162302; 46594; 236603; 342373
GH78 (2): 343465; 386810
GH79 (6): 397211; 393117; 353943; 384872; 353944; 367832
GH81 (1): 101754
GH88 (1): 384007
GH92 (6): 388335; 369234; 379253; 341131; 393820; 380955
GH93 (4): 373756; 214347; 383018; 382897
GH94 (1): 105607
GH105 (3): 109370; 346051; 148412
GH115 (1): 367397
GH125 (3): 252107; 374599; 382416
GH127 (1): 378257
GH128 (3): 377843; 243437; 359835
GH131 (1): 189459
GH132 (2): 373861; 93652
GH142 (1): 393400
GH152 (1): 392479
GH154 (1): 395498
GH195 (1): 397867
GHnc (5): 114662; 4458; 351668; 348834; 381593
GT1 (7): 372792; 358765; 142396; 350028; 79846; 367621; 341075
GT2 (13): 225981; 360801; 391715; 242615; 203545; 252966; 389413; 401063; 356731; 356523; 379378; 387008; 356724
GT3 (1): 342998
GT4 (5): 24665; 244430; 366084; 371929; 392890
GT8 (3): 390386; 360264; 184412
GT15 (6): 342407; 310805; 394710; 330705; 381519; 370357
GT20 (3): 288149; 379217; 349985
GT21 (1): 350527
GT22 (4): 386148; 368660; 394081; 370153
GT24 (1): 331685
GT31 (2): 377905; 379961
GT32 (2): 368840; 44806
GT33 (1): 378970
GT34 (2): 347131; 138632
GT35 (1): 122179
GT39 (3): 364458; 385980; 344692
GT41 (1): 382335
GT48 (1): 352815
GT50 (1): 375778
GT57 (2): 353518; 351778
GT58 (1): 63673
GT59 (1): 260561
GT62 (3): 4336; 385888; 377049
GT66 (1): 358014
GT69 (3): 343265; 379593; 368874
GT76 (1): 375308
GT90 (5): 362386; 377883; 346005; 357750; 376438
GT139 (1): 378016
GTnc (15): 384111; 381747; 44719; 297909; 54383; 124356; 368024; 333213; 354064; 379851; 38083; 349313; 381620; 400667; 274289
PL1 (1): 388631
PL4 (5): 380688; 394211; 97689; 380571; 192863
PL20 (2): 345762; 357956
PL26 (1): 286139
PL42 (1): 290305
CE1 (4): 389567; 349454; 353142; 343898
CE3 (2): 373672; 312415
CE4 (2): 374584; 370265
CE5 (6): 365018; 377759; 378527; 395279; 355654; 385365
CE8 (1): 396770
CE9 (1): 363905
CE12 (2): 365041; 251241
CE15 (2): 307035; 367794
CE16 (2): 344017; 181725
CEnc (1): 388438
AA1 (8): 396952; 363826; 394907; 393667; 380965; 148721; 349396; 383376
AA2 (3): 390457; 133753; 378873
AA3 (29): 395113; 255808; 384709; 351268; 335466; 25022; 24953; 396221; 287162; 393705; 400783; 14365; 342281; 90373; 362147; 398303; 399996; 351405; 401294; 232742; 383896; 35884; 379005; 174241; 371301; 356462; 353183; 399896; 353409
AA4 (3): 14333; 398441; 254893
AA5 (1): 386925
AA6 (1): 383588
AA7 (1): 320977
AA8 (3): 398705; 144844; 371394
AA8+AA3 (1): 4065
AA8+AA3+CBM1 (1): 394187
AA9 (21): 352182; 343332; 373130; 357354; 391018; 345063; 40268; 383936; 380363; 135035; 64853; 377004; 363124; 380387; 348243; 380928; 384196; 350003; 386087; 96104; 43806
AA9+CBM1 (4): 386848; 392958; 298667; 371075
AA11 (3): 387999; 15769; 395964
AA12 (3): 193543; 204191; 373472
AA13+CBM20 (1): 200727
AA14 (1): 367065
AA16 (1): 175693
CBM1+GH5 (1): 396309
CBM18+CBM18 (1): 194226
CBM18+CBM18+CBM18+CE4 (1): 400152
CBM18+CBM18+GH18 (1): 379341
CBM18+CE4+CBM18+CBM18 (1): 173272
CBM18+GH16 (1): 276711
CBM21 (1): 383309
CBM48 (1): 384295
CBM48+GH13 (1): 389564
CBM50 (3): 334159; 344289; 380368
CBM50+CBM50 (4): 393065; 388904; 379343; 389750
CBM50+CBM50+CBM50+CBM18+GH18 (1): 362658
CBM50+CBM50+CBM50+CBM50 (1): 388906
CBM52 (1): 293189
CBMnc (2): 368740; 342506